Organism: Streptococcus downei MFe28. Proteins placed by automatic annotation (unreviewed entries).

Member: coproporphyrin ferrochelatase (EC 4.99.1.9). Genes: hemH (NCTC11391_01497, A0A380JF79)
  Fe-coproporphyrin III + 2 H(+) = coproporphyrin III + Fe(2+) [RHEA:49572]

Pathway: protoheme biosynthesis (porphyrin-containing compound metabolism) in Streptococcus downei MFe28.
